Organism: Aquamicrobium defluvii. Proteins placed by automatic annotation (unreviewed entries).

Member: phosphogluconate dehydratase (EC 4.2.1.12). Genes: edd (DES43_12033, A0A011V3Z1)
  6-phospho-D-gluconate = 2-dehydro-3-deoxy-6-phospho-D-gluconate + H2O [RHEA:17277]

Pathway: Entner-Doudoroff pathway (carbohydrate metabolism) in Aquamicrobium defluvii.
